# Phenazine biosynthesis - Agromyces badenianii
KEGG pathway agm00405
Organism: Agromyces badenianii (Prokaryotes > Bacteria > Actinomycetota > Agromyces)
The steps and any description are KEGG's general ones. This genome's genes are matched to them by orthology.
Only part of this genome's gene assignments is listed here.
Class: Metabolism > Biosynthesis of other secondary metabolites

[Reactions]
  Chorismate => 2-Amino-2-deoxyisochorismate. 2-Amino-2-deoxyisochorismate + L-Glutamate <=> Chorismate + L-Glutamine (R08956, EC 2.6.1.86). Catalysed by 2-amino-4-deoxychorismate synthase: DCE93_03990.
  Chorismate => Anthranilate. Chorismate + L-Glutamine <=> Anthranilate + Pyruvate + L-Glutamate (R00986, EC 4.1.3.27). Catalysed by anthranilate synthase component I: DCE93_08045.
